Organism: Qipengyuania marisflavi. Proteins placed by automatic annotation (unreviewed entries).

Sub-pathway: acetoacetate and fumarate from L-phenylalanine
Step 1 of 6: phenylalanine 4-monooxygenase (EC 1.14.16.1). Genes: FEV51_08770 (A0A5S3P6B0)
  (6R)-L-erythro-5,6,7,8-tetrahydrobiopterin + L-phenylalanine + O2 = (4aS,6R)-4a-hydroxy-L-erythro-5,6,7,8-tetrahydrobiopterin + L-tyrosine [RHEA:20273]

Pathway: L-phenylalanine degradation (amino-acid degradation) in Qipengyuania marisflavi.
